Urea cycle in Branchiostoma belcheri

Class: Nitrogen metabolism. Proteins placed by automatic annotation (unreviewed entries).

Sub-pathway: (N(omega)-L-arginino)succinate from L-aspartate and L-citrulline
Step 1 of 1: argininosuccinate synthase (EC 6.3.4.5). Genes: LOC109484738 (A0A6P5A2T7)
  L-citrulline + L-aspartate + ATP = 2-(N(omega)-L-arginino)succinate + AMP + diphosphate + H(+) [RHEA:10932]

Sub-pathway: L-ornithine and urea from L-arginine
Step 1 of 1: arginase (EC 3.5.3.1). Genes: LOC109483801 (A0A6P5AGV3)
  L-arginine + H2O = urea + L-ornithine [RHEA:20569]

Not placed at a step:
Other members. Genes: LOC109462819 (A0A6P4XER1), LOC109479175 (A0A6P5A4D7)
